Organism: Methylosinus trichosporium OB3b. Proteins placed by automatic annotation (unreviewed entries).

Sub-pathway: L-histidine from 5-phospho-alpha-D-ribose 1-diphosphate
Step 1 of 9: ATP phosphoribosyltransferase (EC 2.4.2.17). Genes: CQW49_02680 (A0A2D2D5S4)
  1-(5-phospho-beta-D-ribosyl)-ATP + diphosphate = 5-phospho-alpha-D-ribose 1-diphosphate + ATP [RHEA:18473]
Step 2 of 9: phosphoribosyl-ATP diphosphatase (EC 3.6.1.31). Genes: hisE (CQW49_07635, A0A2D2CYF6)
  1-(5-phospho-beta-D-ribosyl)-ATP + H2O = 1-(5-phospho-beta-D-ribosyl)-5'-AMP + diphosphate + H(+) [RHEA:22828]
Step 3 of 9: phosphoribosyl-AMP cyclohydrolase (EC 3.5.4.19); phosphoribosyl-ATP diphosphatase (EC 3.6.1.31). Genes: hisI (CQW49_20115, A0A2D2D4I9)
  1-(5-phospho-beta-D-ribosyl)-5'-AMP + H2O = 1-(5-phospho-beta-D-ribosyl)-5-[(5-phospho-beta-D-ribosylamino)methylideneamino]imidazole-4-carboxamide [RHEA:20049]
  1-(5-phospho-beta-D-ribosyl)-ATP + H2O = 1-(5-phospho-beta-D-ribosyl)-5'-AMP + diphosphate + H(+) [RHEA:22828]
Step 4 of 9: 1-(5-phosphoribosyl)-5-[(5-phosphoribosylamino)methylideneamino]imidazole-4-carboxamide isomerase (EC 5.3.1.16). Genes: hisA (CQW49_07615, A0A2D2CYI4)
  1-(5-phospho-beta-D-ribosyl)-5-[(5-phospho-beta-D-ribosylamino)methylideneamino]imidazole-4-carboxamide = 5-[(5-phospho-1-deoxy-D-ribulos-1-ylimino)methylamino]-1-(5-phospho-beta-D-ribosyl)imidazole-4-carboxamide [RHEA:15469]
Step 5 of 9: imidazole glycerol-phosphate synthase (EC 4.3.2.10). Genes: hisF (CQW49_07630, A0A2D2CYQ7)
  5-[(5-phospho-1-deoxy-D-ribulos-1-ylimino)methylamino]-1-(5-phospho-beta-D-ribosyl)imidazole-4-carboxamide + L-glutamine = D-erythro-1-(imidazol-4-yl)glycerol 3-phosphate + 5-amino-1-(5-phospho-beta-D-ribosyl)imidazole-4-carboxamide + L-glutamate + H(+) [RHEA:24793]
Step 5 of 9: imidazole glycerol-phosphate synthase (EC 4.3.2.10); glutaminase (EC 3.5.1.2). Genes: hisH (CQW49_07610, A0A2D2CYH7)
  5-[(5-phospho-1-deoxy-D-ribulos-1-ylimino)methylamino]-1-(5-phospho-beta-D-ribosyl)imidazole-4-carboxamide + L-glutamine = D-erythro-1-(imidazol-4-yl)glycerol 3-phosphate + 5-amino-1-(5-phospho-beta-D-ribosyl)imidazole-4-carboxamide + L-glutamate + H(+) [RHEA:24793]
  L-glutamine + H2O = L-glutamate + NH4(+) [RHEA:15889]
Step 6 of 9: imidazoleglycerol-phosphate dehydratase (EC 4.2.1.19). Genes: hisB (CQW49_07600, A0A2D2CYF2)
  D-erythro-1-(imidazol-4-yl)glycerol 3-phosphate = 3-(imidazol-4-yl)-2-oxopropyl phosphate + H2O [RHEA:11040]
Step 7 of 9: histidinol-phosphate transaminase (EC 2.6.1.9). Genes: hisC (CQW49_08850, A0A2D2CZ13)
  L-histidinol phosphate + 2-oxoglutarate = 3-(imidazol-4-yl)-2-oxopropyl phosphate + L-glutamate [RHEA:23744]
Step 9 of 9: histidinol dehydrogenase (EC 1.1.1.23). Genes: hisD (CQW49_00600, A0A2D2D596)
  L-histidinol + 2 NAD(+) + H2O = L-histidine + 2 NADH + 3 H(+) [RHEA:20641]

Pathway: L-histidine biosynthesis (amino-acid biosynthesis) in Methylosinus trichosporium OB3b.
